Organism: Brassica rapa FPsc
Source: Brapa_FPscCyc table of 20180702 (computationally predicted pathway/genome database)

Steps:
1. trans-caffeate + coenzyme A + ATP => (E)-caffeoyl-CoA + AMP + diphosphate (EC 6.2.1.12)
   no enzyme is linked to this step in the database
2. (E)-caffeoyl-CoA + L-quinate <=> chlorogenate + coenzyme A (EC 2.3.1)
   enzyme: hydroxycinnamoyl CoA quinate transferase, encoded by Brara.A01456, Brara.A01944, Brara.A02145, Brara.B00031, Brara.B03331, Brara.C00317, Brara.D00689, Brara.D00914, Brara.E00582, Brara.G00003, Brara.G01192, Brara.J02932
3. D-glucarate + chlorogenate => 2-O-caffeoylglucarate + L-quinate (EC 2.3.1.98)
   enzyme: chlorogenic acid:glucaric acid O-caffeoyltransferase, encoded by Brara.J02784

Genes (13): Brara.A01456, Brara.A01944, Brara.A02145, Brara.B00031, Brara.B03331, Brara.C00317, Brara.D00689, Brara.D00914, Brara.E00582, Brara.G00003, Brara.G01192, Brara.J02932, Brara.J02784

This is the pathway caffeoylglucarate biosynthesis

Identifier: PWY-6673
Pathway class: Phenylpropanoid Derivative Biosynthesis
Linked pathways: trans-caffeate -> phenylpropanoid biosynthesis, initial reactions
Evidence in the reference record: computational

Summary (from the reference record of this pathway):
In Solanum lycopersicum cotyledons, the major intermediates of phenylpropanoid metabolism are chlorogenic acid and 2-O-caffeoylglucarate. In quantitative analysis these two compounds appear to be in a precursor-product relation. Protein extracts of tomato cotyledons were able to catalyze the formation of caffeoylglucaric acid when chlorogenic acid was supplied as the acyl donor [PMID 16665274]. Glucaric acid is the oxidation product of glucose and 2-O-caffeoylglucarate is the acylated product. The biosynthesis of the hydrocinnamic acid esters has for long been thought be similar to the caffeic acid ester, the chlorogenic acid. Alternate routes of enzymic synthesis are being pursued such as the possibility of chlorogenic acid acting as an acyl donor molecule for caffeoyltransferases [PMID 16667263]. Leaves of Solanum lycopersicum plants accumulate caffeate esters with quinate, glucarate and galactarate. These esters are formed by the action of three enzymes; caffeate CoA ligase, caffeoyl-CoA quinate caffeoyltransferase and chlorogenate-glucarate caffeoyltransferase as shown in the above pathway [PMID 20880851].
